Urea cycle in Schizosaccharomyces octosporus yFS286

Class: Nitrogen metabolism. Proteins placed by automatic annotation (unreviewed entries).

Sub-pathway: L-ornithine and urea from L-arginine
Step 1 of 1: arginase (EC 3.5.3.1). Genes: SOCG_00365 (S9PXA7)
  L-arginine + H2O = urea + L-ornithine [RHEA:20569]
